Acetyl-CoA biosynthesis in Nitrosomonas nitrosa

Class: Metabolic intermediate biosynthesis. Proteins placed by automatic annotation (unreviewed entries).

Sub-pathway: acetyl-CoA from acetate
Step 1 of 2: acetate kinase (EC 2.7.2.1). Genes: ackA (SAMN05421880_11048, A0A1I4P9H8)
  acetate + ATP = acetyl phosphate + ADP [RHEA:11352]
